Organism: Rattus norvegicus (translated from human by orthology)
Evidence: text mining, prediction, high-throughput screens or automatic expansion of pathway diagrams; not curated as such by hand

Text-mined or predicted regulation:
Cdk1 (Cyclin-dependent kinase 1) acts on [this gene product] [NetworKIN; PMID 17570479]
Mapk8 acts on [this gene product] [NetworKIN; PMID 17570479]
Tfap2a induces transcription of [this gene product] [ExTRI, RegNetwork, TRED, DoRothEA confidence D; PMID 7576307, 8024598]
A0A8I5ZY95 induces transcription of [this gene product] [ExTRI; PMID 18440323]
A6HDD5 induces transcription of [this gene product] [ExTRI; PMID 12234688]
A6HJ62 induces transcription of [this gene product] [ExTRI; PMID 16180719]
A6K4S7 induces transcription of [this gene product] [ExTRI; PMID 12234688]
Cebpb (CCAAT/enhancer-binding protein beta) induces transcription of [this gene product] [ExTRI; PMID 11145742]
E2f4 regulates transcription of [this gene product] [HTRIdb, PAZAR, DoRothEA confidence D; PMID 17531812]
Egr1 induces transcription of [this gene product] [ExTRI, PAZAR, DoRothEA confidence D; PMID 15297375]
Fos (Protein c-Fos) induces transcription of [this gene product] [ExTRI, JASPAR, PAZAR, DoRothEA confidence C; PMID 8938978]
Foxd2 induces transcription of [this gene product] [ExTRI; PMID 9287317]
Hnf4a induces transcription of [this gene product] [ExTRI; PMID 2023930]
Irf2 induces transcription of [this gene product] [ExTRI; PMID 17200120]
Jun (Transcription factor Jun) induces transcription of [this gene product] [ExTRI; PMID 18342022]
Myod1 induces transcription of [this gene product] [ExTRI; PMID 12234688]
Nr5a1 (Steroidogenic factor 1) induces transcription of [this gene product] [ExTRI; PMID 11145742]
Pou6f2 induces transcription of [this gene product] [ExTRI; PMID 3198608]
Sp3 induces transcription of [this gene product] [ExTRI; PMID 15297375]
Tp53 (Cellular tumor antigen p53) induces transcription of [this gene product] [ExTRI, PAZAR, DoRothEA confidence D; PMID 18440323]
Transcription factors without a cited paper, each regulates transcription of [this gene product]: A6HC66, Gtf2b [ReMap, DoRothEA confidence D]; A6IHU9, Esr1, Gata2, Gata3, Mitf, Prdm14, Tal1, Tfap2c [PAZAR, DoRothEA confidence D]; A6K0R2 [HOCOMOCO, JASPAR, ReMap, DoRothEA confidence C]; Ets1 [JASPAR, PAZAR, DoRothEA confidence C]; Jund [ENCODE-proximal]

Target: Nf1
Identifier: A0A0G2JWL3